EMBL GEMs Hydrogenophaga pseudoflava NBRC 102511: Transport, Inner Membrane (part 1 of 2)
Organism: Hydrogenophaga pseudoflava NBRC 102511
158 reactions and 107 genes.
The model file names no subsystems; reactions are grouped by the subsystem or pathway that their identifiers have in BiGG, VMH, KEGG or MetaCyc, so a group may be only a fragment of its pathway.

1. 1,2 diacylglycerol transport via flipping (periplasm to cytoplasm, n-C16:1) (12DGR161tipp)
   1,2-Diacyl-sn-glycerol (dihexadec-9-enoyl, n-C16:1) [periplasm] → 1,2-Diacyl-sn-glycerol (dihexadec-9-enoyl, n-C16:1) [cytosol]

2. 2-Acyl-sn-glycero-3-phosphatidate (n-C12:0) transporter via facilitated diffusion (periplasm) (2AGPA120tipp)
   2-dodecanoyl-sn-glycerol 3-phosphate [periplasm] → 2-dodecanoyl-sn-glycerol 3-phosphate [cytosol]
   Genes: WP_066152413.1

3. 2-Acyl-sn-glycero-3-phosphatidate (n-C14:0) transporter via facilitated diffusion (periplasm) (2AGPA140tipp)
   2-tetradecanoyl-sn-glycerol 3-phosphate [periplasm] → 2-tetradecanoyl-sn-glycerol 3-phosphate [cytosol]
   Genes: WP_066152413.1

4. 2-Acyl-sn-glycero-3-phosphatidate (n-C14:1) transporter via facilitated diffusion (periplasm) (2AGPA141tipp)
   2-tetradec-7-enoyl-sn-glycerol 3-phosphate [periplasm] → 2-tetradec-7-enoyl-sn-glycerol 3-phosphate [cytosol]
   Genes: WP_066152413.1

5. 2-Acyl-sn-glycero-3-phosphatidate (n-C16:0) transporter via facilitated diffusion (periplasm) (2AGPA160tipp)
   2-hexadecanoyl-sn-glycerol 3-phosphate [periplasm] → 2-hexadecanoyl-sn-glycerol 3-phosphate [cytosol]
   Genes: WP_066152413.1

6. 2-Acyl-sn-glycero-3-phosphatidate (n-C16:1) transporter via facilitated diffusion (periplasm) (2AGPA161tipp)
   2-hexadec-9-enoyl-sn-glycerol 3-phosphate [periplasm] → 2-hexadec-9-enoyl-sn-glycerol 3-phosphate [cytosol]
   Genes: WP_066152413.1

7. 2-Acyl-sn-glycero-3-phosphatidate (n-C18:0) transporter via facilitated diffusion (periplasm) (2AGPA180tipp)
   2-octadecanoyl-sn-glycerol 3-phosphate [periplasm] → 2-octadecanoyl-sn-glycerol 3-phosphate [cytosol]
   Genes: WP_066152413.1

8. 2-Acyl-sn-glycero-3-phosphatidate (n-C18:1) transporter via facilitated diffusion (periplasm) (2AGPA181tipp)
   2-octadec-11-enoyl-sn-glycerol 3-phosphate [periplasm] → 2-octadec-11-enoyl-sn-glycerol 3-phosphate [cytosol]
   Genes: WP_066152413.1

9. 2-Acyl-sn-glycero-3-phosphoethanolamine (n-C12:0) transporter via facilitated diffusion (periplasm) (2AGPE120tipp)
   2-Acyl-sn-glycero-3-phosphoethanolamine (n-C12:0) [periplasm] → 2-Acyl-sn-glycero-3-phosphoethanolamine (n-C12:0) [cytosol]
   Genes: WP_066152413.1

10. 2-Acyl-sn-glycero-3-phosphoethanolamine (n-C14:0) transporter via facilitated diffusion (periplasm) (2AGPE140tipp)
   2-Acyl-sn-glycero-3-phosphoethanolamine (n-C14:0) [periplasm] → 2-Acyl-sn-glycero-3-phosphoethanolamine (n-C14:0) [cytosol]
   Genes: WP_066152413.1

11. 2-Acyl-sn-glycero-3-phosphoethanolamine (n-C14:1) transporter via facilitated diffusion (periplasm) (2AGPE141tipp)
   2-Acyl-sn-glycero-3-phosphoethanolamine (n-C14:1) [periplasm] → 2-Acyl-sn-glycero-3-phosphoethanolamine (n-C14:1) [cytosol]
   Genes: WP_066152413.1

12. 2-Acyl-sn-glycero-3-phosphoethanolamine (n-C16:0) transporter via facilitated diffusion (periplasm) (2AGPE160tipp)
   2-Acyl-sn-glycero-3-phosphoethanolamine (n-C16:0) [periplasm] → 2-Acyl-sn-glycero-3-phosphoethanolamine (n-C16:0) [cytosol]
   Genes: WP_066152413.1

13. 2-Acyl-sn-glycero-3-phosphoethanolamine (n-C16:1) transporter via facilitated diffusion (periplasm) (2AGPE161tipp)
   2-Acyl-sn-glycero-3-phosphoethanolamine (n-C16:1) [periplasm] → 2-Acyl-sn-glycero-3-phosphoethanolamine (n-C16:1) [cytosol]
   Genes: WP_066152413.1

14. 2-Acyl-sn-glycero-3-phosphoethanolamine (n-C18:0) transporter via facilitated diffusion (periplasm) (2AGPE180tipp)
   2-Acyl-sn-glycero-3-phosphoethanolamine (n-C18:0) [periplasm] → 2-Acyl-sn-glycero-3-phosphoethanolamine (n-C18:0) [cytosol]
   Genes: WP_066152413.1

15. 2-Acyl-sn-glycero-3-phosphoethanolamine (n-C18:1) transporter via facilitated diffusion (periplasm) (2AGPE181tipp)
   2-Acyl-sn-glycero-3-phosphoethanolamine (n-C18:1) [periplasm] → 2-Acyl-sn-glycero-3-phosphoethanolamine (n-C18:1) [cytosol]
   Genes: WP_066152413.1

16. 2-Acyl-sn-glycero-3-phosphoglycerol (n-C12:0) transporter via facilitated diffusion (periplasm) (2AGPG120tipp)
   2-Acyl-sn-glycero-3-phosphoglycerol (n-C12:0) [periplasm] → 2-Acyl-sn-glycero-3-phosphoglycerol (n-C12:0) [cytosol]
   Genes: WP_066152413.1

17. 2-Acyl-sn-glycero-3-phosphoglycerol (n-C14:0) transporter via facilitated diffusion (periplasm) (2AGPG140tipp)
   2-Acyl-sn-glycero-3-phosphoglycerol (n-C14:0) [periplasm] → 2-Acyl-sn-glycero-3-phosphoglycerol (n-C14:0) [cytosol]
   Genes: WP_066152413.1

18. 2-Acyl-sn-glycero-3-phosphoglycerol (n-C14:1) transporter via facilitated diffusion (periplasm) (2AGPG141tipp)
   2-Acyl-sn-glycero-3-phosphoglycerol (n-C14:1) [periplasm] → 2-Acyl-sn-glycero-3-phosphoglycerol (n-C14:1) [cytosol]
   Genes: WP_066152413.1

19. 2-Acyl-sn-glycero-3-phosphoglycerol (n-C16:0) transporter via facilitated diffusion (periplasm) (2AGPG160tipp)
   2-Acyl-sn-glycero-3-phosphoglycerol (n-C16:0) [periplasm] → 2-Acyl-sn-glycero-3-phosphoglycerol (n-C16:0) [cytosol]
   Genes: WP_066152413.1

20. 2-Acyl-sn-glycero-3-phosphoglycerol (n-C16:1) transporter via facilitated diffusion (periplasm) (2AGPG161tipp)
   2-Acyl-sn-glycero-3-phosphoglycerol (n-C16:1) [periplasm] → 2-Acyl-sn-glycero-3-phosphoglycerol (n-C16:1) [cytosol]
   Genes: WP_066152413.1

21. 2-Acyl-sn-glycero-3-phosphoglycerol (n-C18:0) transporter via facilitated diffusion (periplasm) (2AGPG180tipp)
   2-Acyl-sn-glycero-3-phosphoglycerol (n-C18:0) [periplasm] → 2-Acyl-sn-glycero-3-phosphoglycerol (n-C18:0) [cytosol]
   Genes: WP_066152413.1

22. 2-Acyl-sn-glycero-3-phosphoglycerol (n-C18:1) transporter via facilitated diffusion (periplasm) (2AGPG181tipp)
   2-Acyl-sn-glycero-3-phosphoglycerol (n-C18:1) [periplasm] → 2-Acyl-sn-glycero-3-phosphoglycerol (n-C18:1) [cytosol]
   Genes: WP_066152413.1

23. 2DHGLCNkt tpp (2DHGLCNkt_tpp)
   H+ [periplasm] + 2-Dehydro-D-gluconate [periplasm] → H+ [cytosol] + 2-Dehydro-D-gluconate [cytosol]

24. 3,4DHBZ1t LPAREN pp RPAREN (3_4DHBZ1t_pp)
   H+ [periplasm] + 3,4-Dihydroxybenzoate [periplasm] ⇌ H+ [cytosol] + 3,4-Dihydroxybenzoate [cytosol]

25. DHCINM transport via diffusion   periplasm (34DHCINMtpp)
   3,4-Dihydroxy-trans-cinnamate [periplasm] ⇌ 3,4-Dihydroxy-trans-cinnamate [cytosol]

26. 4 hydroxyphenylacetate transport in via proton symport periplasm (4HOXPACt2pp)
   H+ [periplasm] + 4-Hydroxyphenylacetate [periplasm] → H+ [cytosol] + 4-Hydroxyphenylacetate [cytosol]
   Genes: WP_066159122.1

27. Acetate reversible transport via proton symport (periplasm) (ACt2rpp)
   Acetate [periplasm] + H+ [periplasm] ⇌ Acetate [cytosol] + H+ [cytosol]
   Genes: WP_066154609.1 or WP_066156224.1

28. Na+/Acetate symport (periplasm) (ACt4pp)
   Acetate [periplasm] + Sodium [periplasm] ⇌ Acetate [cytosol] + Sodium [cytosol]
   Genes: WP_066154609.1 or WP_066154620.1

29. D-alanyl-D-alanine (DalaDala) transport via ABC system (periplasm) (ALAALAabcpp)
   ATP [cytosol] + H2O [cytosol] + D-Alanyl-D-alanine [periplasm] → ADP [cytosol] + D-Alanyl-D-alanine [cytosol] + H+ [cytosol] + Phosphate [cytosol]
   Genes: WP_066150119.1 and WP_066150121.1 and WP_066150124.1 and WP_066150127.1 and WP_066150129.1

30. Arsenite transporter via sodium antiport (periplasm) (ASO3t4pp)
   Arsenite [cytosol] + Sodium [periplasm] → Sodium [cytosol] + Arsenite [periplasm]
   Genes: WP_066151332.1

31. L-aspartate transport via ABC system (periplasm) (ASPabcpp), EC 3.6.3.21
   ATP [cytosol] + H2O [cytosol] + L-Aspartate [periplasm] → ADP [cytosol] + L-Aspartate [cytosol] + H+ [cytosol] + Phosphate [cytosol]
   Genes: (WP_066150520.1 and WP_066150521.1 and WP_066150935.1 and WP_066150938.1) or (WP_066156333.1 and WP_066156341.1 and WP_066156342.1 and WP_066156343.1) or (WP_066156339.1 and WP_066156341.1 and WP_066156342.1 and WP_066156343.1)

32. Aspartate transport via proton symport (2 H) (periplasm) (ASPt2_2pp)
   L-Aspartate [periplasm] + 2 H+ [periplasm] → L-Aspartate [cytosol] + 2 H+ [cytosol]
   Genes: WP_066156224.1

33. Butanol transport via proton symport (periplasm) (BTOHt2rpp)
   H+ [periplasm] + Butanol [periplasm] ⇌ H+ [cytosol] + Butanol [cytosol]

34. Butanesulfonate transport via ABC system (periplasm) (BUTSO3abcpp)
   ATP [cytosol] + H2O [cytosol] + Butanesulfonate [periplasm] → ADP [cytosol] + Butanesulfonate [cytosol] + H+ [cytosol] + Phosphate [cytosol]
   Genes: WP_066151976.1 and WP_066160667.1 and WP_084397072.1

35. Butyrate transport via proton symport, reversible (periplasm) (BUTt2rpp)
   Butyrate (n-C4:0) [periplasm] + H+ [periplasm] ⇌ Butyrate (n-C4:0) [cytosol] + H+ [cytosol]
   Genes: WP_066154609.1

36. Butyrate transport via sodium symport (periplasm) (BUTt4pp)
   Butyrate (n-C4:0) [periplasm] + Sodium [periplasm] → Butyrate (n-C4:0) [cytosol] + Sodium [cytosol]
   Genes: WP_066154609.1

37. Benzoate transport in via proton symport (periplasm) (BZt1pp)
   H+ [periplasm] + Benzoate [periplasm] → H+ [cytosol] + Benzoate [cytosol]
   Genes: WP_066156224.1

38. Calcium transport via ABC system (periplasm) (CA2abcpp), EC 3.6.3.8
   ATP [cytosol] + H2O [cytosol] + Calcium [periplasm] → ADP [cytosol] + Calcium [cytosol] + H+ [cytosol] + Phosphate [cytosol]
   Genes: WP_066152038.1

39. Catechol transport via diffusion   periplasm (CATECHOLtpp)
   Catechol [periplasm] ⇌ Catechol [cytosol]

40. L-Cysteinylglycine (Cys-Gly) transport via ABC system (periplasm) (CGLYabcpp)
   ATP [cytosol] + H2O [cytosol] + Cys-Gly [periplasm] → ADP [cytosol] + Cys-Gly [cytosol] + H+ [cytosol] + Phosphate [cytosol]
   Genes: WP_066150119.1 and WP_066150121.1 and WP_066150124.1 and WP_066150127.1 and WP_066150129.1

41. CO2 transporter via diffusion (periplasm) (CO2tpp)
   CO2 [periplasm] ⇌ CO2 [cytosol]
   Genes: none (spontaneous)

42. Conyferyl alcohol transport via diffusion   periplasm (CONFRLtpp)
   Coniferol [periplasm] ⇌ Coniferol [cytosol]

43. D-arabinose transport via proton antiport (periplasm) (DARBt3ipp)
   H+ [periplasm] + D Arabinose [cytosol] → H+ [cytosol] + D Arabinose [periplasm]
   Genes: WP_066158757.1

44. D-lactate transport via proton symport (periplasm) (D_LACt2pp)
   H+ [periplasm] + D-Lactate [periplasm] ⇌ H+ [cytosol] + D-Lactate [cytosol]
   Genes: WP_066159600.1

45. Ethanesulfonate transport via ABC system (periplasm) (ETHSO3abcpp)
   ATP [cytosol] + H2O [cytosol] + Ethanesulfonate [periplasm] → ADP [cytosol] + Ethanesulfonate [cytosol] + H+ [cytosol] + Phosphate [cytosol]
   Genes: (WP_066150186.1 and WP_066150192.1 and WP_066155613.1) or (WP_066151976.1 and WP_066160667.1 and WP_084397072.1)

46. Ethanol reversible transport via diffusion (periplasm) (ETOHtrpp)
   Ethanol [periplasm] ⇌ Ethanol [cytosol]
   Genes: none (spontaneous)

47. Fatty-acid--CoA ligase (isobutanoate transport via vectoral Co-A coupling) (FACOAL40It2pp)
   ATP [cytosol] + Coenzyme A [cytosol] + H+ [periplasm] + Isobutyrate [periplasm] → AMP [cytosol] + H+ [cytosol] + Diphosphate [cytosol] + Isobutyryl-CoA [cytosol]

48. Iron (II) transport via ABC system (GTP) (periplasm) (FE2Gabcpp)
   GTP [cytosol] + H2O [cytosol] + Fe2+ [periplasm] → Fe2+ [cytosol] + GDP [cytosol] + H+ [cytosol] + Phosphate [cytosol]
   Genes: WP_079365462.1

49. Iron (III) transport via ABC system (GTP) (periplasm) (FE3Gabcpp)
   GTP [cytosol] + H2O [cytosol] + Fe3+ [periplasm] → Fe3+ [cytosol] + GDP [cytosol] + H+ [cytosol] + Phosphate [cytosol]
   Genes: WP_079365462.1

50. Enterochelin transport2 via ABC system periplasm (FEENTER2tpp)
   ATP [cytosol] + Enterochelin [cytosol] + H2O [cytosol] → ADP [cytosol] + H+ [cytosol] + Phosphate [cytosol] + Enterochelin [periplasm]
   Genes: WP_066160561.1

51. Fumarate transport via proton symport (2 H) (periplasm) (FUMt2_2pp)
   Fumarate [periplasm] + 2 H+ [periplasm] → Fumarate [cytosol] + 2 H+ [cytosol]
   Genes: WP_066156224.1

52. Sn-glycerol-3-phosphocholine transport via ABC system (periplasm) (G3PCabcpp)
   ATP [cytosol] + H2O [cytosol] + Sn-Glycero-3-phosphocholine [periplasm] → ADP [cytosol] + Sn-Glycero-3-phosphocholine [cytosol] + H+ [cytosol] + Phosphate [cytosol]
   Genes: (WP_066150639.1 and WP_066153011.1 and WP_066153014.1 and WP_066153017.1) or (WP_066153008.1 and WP_066153011.1 and WP_066153014.1 and WP_066153017.1) or (WP_066153011.1 and WP_066153014.1 and WP_066153017.1 and WP_066157251.1)

53. Sn-glycerol-3-phosphoethanolamine transport via ABC system (periplasm) (G3PEabcpp)
   ATP [cytosol] + H2O [cytosol] + Sn-Glycero-3-phosphoethanolamine [periplasm] → ADP [cytosol] + Sn-Glycero-3-phosphoethanolamine [cytosol] + H+ [cytosol] + Phosphate [cytosol]
   Genes: (WP_066150639.1 and WP_066153011.1 and WP_066153014.1 and WP_066153017.1) or (WP_066153008.1 and WP_066153011.1 and WP_066153014.1 and WP_066153017.1) or (WP_066153011.1 and WP_066153014.1 and WP_066153017.1 and WP_066157251.1)

54. Sn-glycerol-3-phosphoglycerol transport via ABC system (periplasm) (G3PGabcpp)
   ATP [cytosol] + H2O [cytosol] + Glycerophosphoglycerol [periplasm] → ADP [cytosol] + Glycerophosphoglycerol [cytosol] + H+ [cytosol] + Phosphate [cytosol]
   Genes: (WP_066150639.1 and WP_066153011.1 and WP_066153014.1 and WP_066153017.1) or (WP_066153008.1 and WP_066153011.1 and WP_066153014.1 and WP_066153017.1) or (WP_066153011.1 and WP_066153014.1 and WP_066153017.1 and WP_066157251.1)

55. Sn-glycerol-3-phosphoethanolamine transport via ABC system (periplasm) (G3PIabcpp)
   ATP [cytosol] + H2O [cytosol] + Sn-Glycero-3-phospho-1-inositol [periplasm] → ADP [cytosol] + Sn-Glycero-3-phospho-1-inositol [cytosol] + H+ [cytosol] + Phosphate [cytosol]
   Genes: (WP_066150639.1 and WP_066153011.1 and WP_066153014.1 and WP_066153017.1) or (WP_066153008.1 and WP_066153011.1 and WP_066153014.1 and WP_066153017.1) or (WP_066153011.1 and WP_066153014.1 and WP_066153017.1 and WP_066157251.1)

56. Sn-glycerol-3-phosphoserine transport via ABC system (periplasm) (G3PSabcpp)
   ATP [cytosol] + H2O [cytosol] + Glycerophosphoserine [periplasm] → ADP [cytosol] + Glycerophosphoserine [cytosol] + H+ [cytosol] + Phosphate [cytosol]
   Genes: (WP_066150639.1 and WP_066153011.1 and WP_066153014.1 and WP_066153017.1) or (WP_066153008.1 and WP_066153011.1 and WP_066153014.1 and WP_066153017.1) or (WP_066153011.1 and WP_066153014.1 and WP_066153017.1 and WP_066157251.1)

57. D-galactose transport via ABC system (periplasm) (GALabcpp), EC 3.6.3.17
   ATP [cytosol] + H2O [cytosol] + D-Galactose [periplasm] → ADP [cytosol] + D-Galactose [cytosol] + H+ [cytosol] + Phosphate [cytosol]
   Genes: (WP_066150770.1 and WP_066150772.1 and WP_066150774.1 and WP_066150787.1) or (WP_066150770.1 and WP_066150772.1 and WP_066150787.1 and WP_084396998.1)

58. D-glucose transport via ABC system (periplasm) (GLCabcpp), EC 3.6.3.17
   ATP [cytosol] + H2O [cytosol] + D-Glucose [periplasm] → ADP [cytosol] + D-Glucose [cytosol] + H+ [cytosol] + Phosphate [cytosol]
   Genes: WP_066155047.1 and WP_066155049.1 and WP_066155052.1 and WP_066155059.1

59. D-glucuronate transport via proton symport, reversible (periplasm) (GLCURt2rpp)
   D-Glucuronate [periplasm] + H+ [periplasm] ⇌ D-Glucuronate [cytosol] + H+ [cytosol]

60. L-glutamate transport via ABC system (periplasm) (GLUabcpp), EC 3.6.3.21
   ATP [cytosol] + H2O [cytosol] + L-Glutamate [periplasm] → ADP [cytosol] + L-Glutamate [cytosol] + H+ [cytosol] + Phosphate [cytosol]
   Genes: (WP_066150520.1 and WP_066150521.1 and WP_066150935.1 and WP_066150938.1) or (WP_066156333.1 and WP_066156341.1 and WP_066156342.1 and WP_066156343.1) or (WP_066156339.1 and WP_066156341.1 and WP_066156342.1 and WP_066156343.1)

61. Sn-Glycerol 2-phosphate transport via ABC system (periplasm) (GLYC2Pabcpp)
   ATP [cytosol] + H2O [cytosol] + Glycerol 2-phosphate [periplasm] → ADP [cytosol] + Glycerol 2-phosphate [cytosol] + H+ [cytosol] + Phosphate [cytosol]
   Genes: (WP_066150639.1 and WP_066153011.1 and WP_066153014.1 and WP_066153017.1) or (WP_066153008.1 and WP_066153011.1 and WP_066153014.1 and WP_066153017.1) or (WP_066153011.1 and WP_066153014.1 and WP_066153017.1 and WP_066157251.1)

62. Sn-Glycerol 3-phosphate transport via ABC system (periplasm) (GLYC3Pabcpp), EC 3.6.3.20
   ATP [cytosol] + H2O [cytosol] + Glycerol 3-phosphate [periplasm] → ADP [cytosol] + Glycerol 3-phosphate [cytosol] + H+ [cytosol] + Phosphate [cytosol]
   Genes: (WP_066150639.1 and WP_066153011.1 and WP_066153014.1 and WP_066153017.1) or (WP_066153008.1 and WP_066153011.1 and WP_066153014.1 and WP_066153017.1) or (WP_066153011.1 and WP_066153014.1 and WP_066153017.1 and WP_066157251.1)

63. Glycolate transport via proton symport, reversible (periplasm) (GLYCLTt2rpp)
   Glycolate [periplasm] + H+ [periplasm] ⇌ Glycolate [cytosol] + H+ [cytosol]
   Genes: WP_066159600.1

64. Glycolate transport via sodium symport (periplasm) (GLYCLTt4pp)
   Glycolate [periplasm] + Sodium [periplasm] → Glycolate [cytosol] + Sodium [cytosol]
   Genes: WP_066154620.1

65. Glycerol transport via channel (periplasm) (GLYCtpp)
   Glycerol [cytosol] ⇌ Glycerol [periplasm]
   Genes: none (spontaneous)

66. Guanine transport via diffusion (periplasm) (GUAtpp)
   Guanine [periplasm] ⇌ Guanine [cytosol]

67. H2O transport via diffusion (periplasm) (H2Otpp)
   H2O [periplasm] ⇌ H2O [cytosol]
   Genes: none (spontaneous)

68. Hydrogen transport diffusion (periplasm) (H2tpp)
   H2 [periplasm] ⇌ H2 [cytosol]
   Genes: none (spontaneous)

69. 3-hydroxycinnamic acid transport via proton symport, reversible (periplasm) (HCINNMt2rpp)
   3-hydroxycinnamic acid [periplasm] + H+ [periplasm] ⇌ 3-hydroxycinnamic acid [cytosol] + H+ [cytosol]
   Genes: WP_066157268.1

70. L-histidine transport via ABC system (periplasm) (HISabcpp), EC 3.6.3.21
   ATP [cytosol] + H2O [cytosol] + L-Histidine [periplasm] → ADP [cytosol] + H+ [cytosol] + L-Histidine [cytosol] + Phosphate [cytosol]
   Genes: WP_066150520.1 and WP_066150521.1 and WP_066150935.1 and WP_066150938.1

71. 3-(3-hydroxyphenyl)propionate transport via proton symport, reversible (periplasm) (HPPPNt2rpp)
   3-(3-hydroxy-phenyl)propionate [periplasm] + H+ [periplasm] ⇌ 3-(3-hydroxy-phenyl)propionate [cytosol] + H+ [cytosol]
   Genes: WP_066157268.1

72. L-isoleucine transport via ABC system (periplasm) (ILEabcpp)
   ATP [cytosol] + H2O [cytosol] + L-Isoleucine [periplasm] → ADP [cytosol] + H+ [cytosol] + L-Isoleucine [cytosol] + Phosphate [cytosol]
   Genes: (WP_066150520.1 and WP_066150521.1 and WP_066150935.1 and WP_066150938.1) or (WP_066150287.1 and WP_066153243.1 and WP_066153246.1 and WP_066153250.1 and WP_066153639.1) or (WP_066150287.1 and WP_066153243.1 and WP_066153246.1 and WP_066153250.1 and WP_066159119.1) or (WP_066150296.1 and WP_066153250.1 and WP_066153624.1 and WP_066153627.1 and WP_066153633.1) or (WP_066151105.1 and WP_066153243.1 and WP_066153246.1 and WP_066153250.1 and WP_066153253.1) or (WP_066151105.1 and WP_066153243.1 and WP_066153246.1 and WP_066153253.1 and WP_066153903.1) or (WP_066153243.1 and WP_066153246.1 and WP_066153250.1 and WP_066153639.1 and WP_066161074.1)

73. Isethionate transport via ABC system (periplasm) (ISETACabcpp)
   ATP [cytosol] + H2O [cytosol] + Isethionic acid [periplasm] → ADP [cytosol] + H+ [cytosol] + Isethionic acid [cytosol] + Phosphate [cytosol]
   Genes: (WP_066150186.1 and WP_066150192.1 and WP_066155613.1) or (WP_066151976.1 and WP_066160667.1 and WP_084397072.1)

74. KDO(2)-lipid IV A transport via ABC system (periplasm) (K2L4Aabcpp)
   ATP [cytosol] + H2O [cytosol] + KDO(2)-lipid IV(A) [cytosol] → ADP [cytosol] + H+ [cytosol] + Phosphate [cytosol] + KDO(2)-lipid IV(A) [periplasm]
   Genes: WP_066150132.1 or WP_066150995.1

75. Lactose transport via proton aniport (periplasm) (LCTSt3ipp)
   Lactose [cytosol] + H+ [periplasm] → H+ [cytosol] + Lactose [periplasm]
   Genes: WP_066158757.1

76. L-leucine transport via ABC system (periplasm) (LEUabcpp)
   ATP [cytosol] + H2O [cytosol] + L-Leucine [periplasm] → ADP [cytosol] + H+ [cytosol] + L-Leucine [cytosol] + Phosphate [cytosol]
   Genes: (WP_066150287.1 and WP_066153243.1 and WP_066153246.1 and WP_066153250.1) or (WP_066150520.1 and WP_066150521.1 and WP_066150935.1 and WP_066150938.1) or (WP_066150287.1 and WP_066151105.1 and WP_066153243.1 and WP_066153246.1 and WP_066153250.1) or (WP_066150287.1 and WP_066153243.1 and WP_066153246.1 and WP_066153250.1 and WP_066153639.1) or (WP_066150287.1 and WP_066153243.1 and WP_066153246.1 and WP_066153250.1 and WP_066159119.1) or (WP_066150296.1 and WP_066153250.1 and WP_066153624.1 and WP_066153627.1 and WP_066153633.1) or (WP_066151105.1 and WP_066153243.1 and WP_066153246.1 and WP_066153250.1 and WP_066153253.1) or (WP_066151105.1 and WP_066153243.1 and WP_066153246.1 and WP_066153250.1 and WP_066161074.1) or (WP_066151105.1 and WP_066153243.1 and WP_066153246.1 and WP_066153253.1 and WP_066153903.1) or (WP_066153243.1 and WP_066153246.1 and WP_066153250.1 and WP_066153639.1 and WP_066161074.1)

77. D-Malate transport via proton symport (2 H) (periplasm) (MALDt2_2pp)
   2 H+ [periplasm] + D-Malate [periplasm] → 2 H+ [cytosol] + D-Malate [cytosol]
   Genes: WP_066156224.1

78. Malate transport via proton symport (2 H) (periplasm) (MALt2_2pp)
   2 H+ [periplasm] + L-Malate [periplasm] → 2 H+ [cytosol] + L-Malate [cytosol]
   Genes: WP_066156224.1

79. Methanol reversible transport via diffusion (periplasm) (MEOHtrpp)
   Methanol [periplasm] ⇌ Methanol [cytosol]
   Genes: none (spontaneous)

80. L-methionine transport via ABC system (periplasm) (METabcpp)
   ATP [cytosol] + H2O [cytosol] + L-Methionine [periplasm] → ADP [cytosol] + H+ [cytosol] + L-Methionine [cytosol] + Phosphate [cytosol]
   Genes: WP_066150520.1 and WP_066150521.1 and WP_066150935.1 and WP_066150938.1

81. Methanesulfonate transport via ABC system (periplasm) (MSO3abcpp)
   ATP [cytosol] + H2O [cytosol] + Methanesulfonate [periplasm] → ADP [cytosol] + H+ [cytosol] + Methanesulfonate [cytosol] + Phosphate [cytosol]
   Genes: (WP_066150186.1 and WP_066150192.1 and WP_066155613.1) or (WP_066151976.1 and WP_066160667.1 and WP_084397072.1)